One subsystem of AGORA2 Achromobacter xylosoxidans ERR2221247, a genome-scale metabolic model of Achromobacter xylosoxidans ERR2221247, version 2.01: 8 reactions and 16 genes.

reaction | equation | compartment | EC | gene rule | PMID
(5-Glutamyl)-peptide:amino-acid 5-glutamyltransferase | L-3-Cyanoalanine + L-glutamate + H+ <=> gamma-Glutamyl-beta-cyanoalanine + H2O | cytosol | 2.3.2.2 | ERR2221247.contigs.RAST.CDS.3003 or ERR2221247.contigs.RAST.CDS.1016 or ERR2221247.contigs.RAST.CDS.216 or ERR2221247.contigs.RAST.CDS.2696 or ERR2221247.contigs.RAST.CDS.1103 or ERR2221247.contigs.RAST.CDS.5174 or ERR2221247.contigs.RAST.CDS.3752 | -
(5-Glutamyl)-peptide:amino-acid 5-glutamyltransferase | L-3-Cyanoalanine + L-glutamate + 2 H+ => gamma-Glutamyl-3-aminopropiononitrile + CO2 + H2O | cytosol | 2.3.2.2 | ERR2221247.contigs.RAST.CDS.2696 or ERR2221247.contigs.RAST.CDS.5174 or ERR2221247.contigs.RAST.CDS.1103 or ERR2221247.contigs.RAST.CDS.3752 or ERR2221247.contigs.RAST.CDS.3003 or ERR2221247.contigs.RAST.CDS.1016 or ERR2221247.contigs.RAST.CDS.216 | -
Alanyl Aminopeptidase (Cys-Gly) | L-cysteinylglycine + H2O => L-cysteine + Glycine | cytosol | 3.4.11.1, 3.4.11.2, 3.4.11.23, 3.4.13.-, 3.4.13.18 | (ERR2221247.contigs.RAST.CDS.4790 or ERR2221247.contigs.RAST.CDS.2126) or ERR2221247.contigs.RAST.CDS.5287 or ERR2221247.contigs.RAST.CDS.5595 or ERR2221247.contigs.RAST.CDS.5313 or ERR2221247.contigs.RAST.CDS.5313 | -
Gamma-Glutamylcysteine Synthetase | ATP + L-cysteine + L-glutamate => ADP + gamma-L-Glutamyl-L-cysteine + H+ + phosphate | cytosol | 6.3.2.2 | ERR2221247.contigs.RAST.CDS.1681 | -
Glutathione Synthetase | ATP + gamma-L-Glutamyl-L-cysteine + Glycine => ADP + Reduced glutathione + H+ + phosphate | cytosol | 6.3.2.3 | ERR2221247.contigs.RAST.CDS.925 | -
Glutathione Peroxidase | 2 Reduced glutathione + Hydrogen peroxide => Oxidized glutathione + 2 H2O | cytosol | 1.11.1.9 | ERR2221247.contigs.RAST.CDS.2181 | -
glutathione disulfide reductase | 2 Reduced glutathione + NADP+ <=> Oxidized glutathione + H+ + NADPH | cytosol | 1.8.1.7 | ERR2221247.contigs.RAST.CDS.811 | -
Gamma-glutamyltransferase | L-cysteinylglycine + L-glutamate => Reduced glutathione + H2O | cytosol | 2.3.2.2 | ERR2221247.contigs.RAST.CDS.3752 or ERR2221247.contigs.RAST.CDS.1103 or ERR2221247.contigs.RAST.CDS.5174 or ERR2221247.contigs.RAST.CDS.2696 or ERR2221247.contigs.RAST.CDS.216 or ERR2221247.contigs.RAST.CDS.1016 or ERR2221247.contigs.RAST.CDS.3003 | -

Subsystem: Glutathione metabolism